Pyrimidine metabolism in Microvirga mediterraneensis
Subsystem of 2754695.3 (emmamglass/ProbioticsAndWomensHealth), a genome-scale metabolic model of Microvirga mediterraneensis. It holds 77 reactions and 61 genes.
The model file names no subsystems; reactions are grouped by the subsystem or pathway that their identifiers have in BiGG, VMH, KEGG or MetaCyc, so a group may be only a fragment of its pathway.
Gene identifiers with a prefix, such as moc:BB934_17205, appear to be sequence matches in KEGG and can belong to other species.

1. Cytidylate Kinase (rxn27766_c), EC 2.7.4.14, 2.7.4.25
   CMP + ATP + H+ ⇌ ADP + CDP  (cytosol)
   Genes: moc:BB934_17205

2. 2'-Deoxycytidine diphosphate:oxidized-thioredoxin 2'-oxidoreductase (rxn30430_c), EC 1.17.4.1
   CDP + trdrd ⇌ H2O + dCDP + trdox  (cytosol)
   Genes: moc:BB934_01740 or suli:C1J05_16960

3. Cytidylate Kinase (rxn28376_c), EC 2.7.4.14, 2.7.4.25
   dCMP + ATP + H+ ⇌ dCDP + ADP  (cytosol)
   Genes: moc:BB934_17205

4. dCTP:cytidine 5'-phosphotransferase (rxn01705_c), EC 2.7.1.48
   dCTP + Cytidine ⇌ CMP + H+ + dCDP  (cytosol)
   Genes: brr:C1N80_08300

5. dCTP:uridine 5'-phosphotransferase (rxn01674_c), EC 2.7.1.48
   Uridine + dCTP ⇌ H+ + UMP + dCDP  (cytosol)
   Genes: brr:C1N80_08300

6. Ump Kinase (rxn32095_c), EC 2.7.4.14, 2.7.4.22, 2.7.4.4
   UMP + ATP + H+ ⇌ UDP + ADP  (cytosol)
   Genes: moc:BB934_17205 or moc:BB934_27160

7. Rxnqt-4150 (rxn31059_c), EC 3.1.3.5
   H2O + UMP → Uridine + Phosphate  (cytosol)
   Genes: moc:BB934_23475 or pib:BBD41_29180 or hip:CGSHiEE_04680 or lne:FZC33_16840 or nsp:BMF81_00431

8. ITP:uridine 5'-phosphotransferase (rxn00715_c), EC 2.7.1.48
   ITP + Uridine ⇌ IDP + H+ + UMP  (cytosol)
   Genes: brr:C1N80_08300

9. ITP:cytidine 5'-phosphotransferase (rxn00707_c), EC 2.7.1.48
   ITP + Cytidine ⇌ CMP + H+ + IDP  (cytosol)
   Genes: brr:C1N80_08300

10. dUTP:uridine 5'-phosphotransferase (rxn01679_c), EC 2.7.1.48
   Uridine + dUTP ⇌ H+ + UMP + dUDP  (cytosol)
   Genes: brr:C1N80_08300

11. dGTP:uridine 5'-phosphotransferase (rxn01370_c), EC 2.7.1.48
   dGTP + Uridine ⇌ H+ + UMP + dGDP  (cytosol)
   Genes: brr:C1N80_08300

12. GTP:uridine 5'-phosphotransferase (rxn38833_c), EC 2.7.1.48
   GTP + Uridine ⇌ GDP + H+ + UMP  (cytosol)
   Genes: brr:C1N80_08300

13. UTP:uridine 5'-phosphotransferase (rxn00712_c), EC 2.7.1.48
   UTP + Uridine ⇌ UDP + H+ + UMP  (cytosol)
   Genes: brr:C1N80_08300

14. dTTP:uridine 5'-phosphotransferase (rxn01516_c), EC 2.7.1.48
   Uridine + TTP ⇌ H+ + UMP + dTDP  (cytosol)
   Genes: brr:C1N80_08300

15. ATP:uridine 5'-phosphotransferase (rxn38831_c), EC 2.7.1.48
   ATP + Uridine ⇌ ADP + H+ + UMP  (cytosol)
   Genes: brr:C1N80_08300

16. dATP:uridine 5'-phosphotransferase (rxn01129_c), EC 2.7.1.48
   dATP + Uridine ⇌ H+ + UMP + dADP  (cytosol)
   Genes: brr:C1N80_08300

17. dATP:cytidine 5'-phosphotransferase (rxn01128_c), EC 2.7.1.48
   dATP + Cytidine ⇌ CMP + H+ + dADP  (cytosol)
   Genes: brr:C1N80_08300

18. dTTP:cytidine 5'-phosphotransferase (rxn01515_c), EC 2.7.1.48
   TTP + Cytidine ⇌ CMP + H+ + dTDP  (cytosol)
   Genes: brr:C1N80_08300

19. Dtdp Phosphotransferase (rxn32898_c), EC 2.7.4.6
   ATP + dTDP ⇌ ADP + TTP  (cytosol)
   Genes: moc:BB934_23280

20. Thymidylate Kinase (rxn33672_c), EC 2.7.4.12, 2.7.4.13, 2.7.4.9
   ATP + H+ + dTMP ⇌ ADP + dTDP  (cytosol)
   Genes: moc:BB934_00070

21. dGTP:cytidine 5'-phosphotransferase (rxn01510_c), EC 2.7.1.48
   dGTP + Cytidine ⇌ CMP + H+ + dGDP  (cytosol)
   Genes: brr:C1N80_08300

22. 2'-Deoxyuridine 5'-diphosphate:oxidized-thioredoxin (rxn30431_c), EC 1.17.4.1
   trdrd + UDP ⇌ dUDP + trdox + H2O  (cytosol)
   Genes: moc:BB934_01740 or suli:C1J05_16960

23. dUTP:cytidine 5'-phosphotransferase (rxn01706_c), EC 2.7.1.48
   dUTP + Cytidine ⇌ CMP + H+ + dUDP  (cytosol)
   Genes: brr:C1N80_08300

24. Dudp Phosphotransferase (rxn33340_c), EC 2.7.4.6
   ATP + dUDP ⇌ ADP + dUTP  (cytosol)
   Genes: moc:BB934_23280

25. Dutp Pyrophosphatase (rxn32257_c), EC 3.6.1.19, 3.6.1.23
   dUTP + H2O → dUMP + PPi + 2 H+  (cytosol)
   Genes: cst:CLOST_0588 or moc:BB934_16960 or moc:BB934_11445

26. 5'-Nucleotidase (Dump) (rxn29956_c), EC 3.1.3.5
   H2O + dUMP → Phosphate + Deoxyuridine  (cytosol)
   Genes: moc:BB934_23475 or pib:BBD41_29180 or hip:CGSHiEE_04680 or lne:FZC33_16840 or nsp:BMF81_00431

27. deoxyuridine:orthophosphate 2-deoxy-D-ribosyltransferase (rxn01799_c), EC 2.4.2.1, 2.4.2.23, 2.4.2.3
   Deoxyuridine + Phosphate ⇌ Uracil + deoxyribose-1-phosphate  (cytosol)
   Genes: moc:BB934_17390 or neo:CYG48_20995 or moc:BB934_17400

28. Uridine:Phosphate Alpha-D-Ribosyltransferase (rxn01366_c), EC 2.4.2.2, 2.4.2.3
   Phosphate + Uridine ⇌ Uracil + Ribose 1-phosphate  (cytosol)
   Genes: neo:CYG48_20995

29. 5-ribosyluracil 5-phosphate synthetase (rxn30752_c), EC 3.2.-.-, 4.2.1.70
   Uracil + ribose-5-phosphate ⇌ H2O + Pseudouridine 5'-phosphate  (cytosol)
   Genes: moc:BB934_21660

30. ATP:pseudouridine 5'-phosphotransferase (rxn02375_c), EC 2.7.1.83
   Pseudouridine + ATP ⇌ Pseudouridine 5'-phosphate + ADP + H+  (cytosol)
   Genes: moc:BB934_21665

31. Uracil,Fmnh2:Oxygen Oxidoreductase (Uracil Hydroxylating, Ring-Opening) (rxn16776_c), EC 1.14.99.46
   O2 + Uracil + FMNH2 → (2Z)-3-(carbamoylamino)prop-2-eneperoxoic acid + FMN  (cytosol)
   Genes: moc:BB934_20480

32. (Z)-3-ureidoacrylate-peracid amidohydrolase (rxn16794_c), EC 3.5.1.-, 3.5.1.110
   H2O + (2Z)-3-(carbamoylamino)prop-2-eneperoxoic acid ⇌ (2Z)-3-aminoprop-2-eneperoxoic acid + H+ + Carbamate  (cytosol)
   Genes: swi:Swit_4275

33. UMP diphosphorylase (rxn29942_c), EC 2.4.2.9
   Uracil + PRPP → PPi + H+ + UMP  (cytosol)
   Genes: moc:BB934_17430

34. Thymidine:Phosphate Deoxy-Alpha-D-Ribosyltransferase (rxn01146_c), EC 2.4.2.2, 2.4.2.4
   Phosphate + Thymidine ⇌ deoxyribose-1-phosphate + Thymine  (cytosol)
   Genes: moc:BB934_17400

35. 5-Methylcytosine aminohydrolase (rxn01025_c), EC 3.5.4.1
   5-Methylcytosine + H2O + H+ ⇌ Thymine + NH3  (cytosol)
   Genes: moc:BB934_24760

36. Deoxycytidine aminohydrolase (rxn01800_c), EC 3.5.4.14, 3.5.4.5
   H2O + H+ + Deoxycytidine ⇌ NH3 + Deoxyuridine  (cytosol)
   Genes: moc:BB934_17385 or dau:Daud_2046

37. ATP:deoxyuridine 5'-phosphotransferase (rxn01518_c), EC 2.7.1.21
   ATP + Deoxyuridine ⇌ ADP + H+ + dUMP  (cytosol)
   Genes: moc:BB934_14080

38. 5,10-Methylenetetrahydrofolate:dUMP C-methyltransferase (rxn32556_c), EC 2.1.1.45
   5-10-Methylenetetrahydrofolate + dUMP → dTMP + Dihydrofolate  (cytosol)
   Genes: moc:BB934_19280

39. 5'-nucleotidase (dTMP) (rxn29955_c), EC 3.1.3.35, 3.1.3.5
   dTMP + H2O → Thymidine + Phosphate  (cytosol)
   Genes: moc:BB934_23475 or pib:BBD41_29180 or hip:CGSHiEE_04680 or lne:FZC33_16840 or nsp:BMF81_00431

40. ATP:thymidine 5'-phosphotransferase (rxn01143_c), EC 2.7.1.21
   Thymidine + ATP ⇌ dTMP + ADP + H+  (cytosol)
   Genes: moc:BB934_14080

41. ATP:dUMP phosphotransferase (rxn30447_c), EC 2.7.4.4, 2.7.4.9
   ATP + H+ + dUMP ⇌ ADP + dUDP  (cytosol)
   Genes: moc:BB934_00070

42. Dctp Deaminase (rxn32567_c), EC 3.5.4.13
   H2O + H+ + dCTP ⇌ NH3 + dUTP  (cytosol)
   Genes: moc:BB934_07955

43. Thioredoxin Reductase (Nadph) (rxn32758_c), EC 1.6.4.5, 1.8.1.9
   NADPH + H+ + trdox ⇌ NADP + trdrd  (cytosol)
   Genes: ipo:Ilyop_2474 or mche:BB28_13670 or dmr:Deima_0107 or moc:BB934_18540 or mhad:B586_16720 or tpr:Tpau_2496 or moc:BB934_05100 or chw:A2J15_004335 or moc:BB934_10615

44. Cytidine Deaminase (rxn33463_c), EC 3.5.4.5
   H2O + H+ + Cytidine ⇌ NH3 + Uridine  (cytosol)
   Genes: moc:BB934_17385 or dau:Daud_2046

45. Dcdp Phosphotransferase (rxn32308_c), EC 2.7.4.6
   ATP + dCDP ⇌ ADP + dCTP  (cytosol)
   Genes: moc:BB934_23280

46. ATP:CDP phosphotransferase (rxn32981_c), EC 2.7.4.6
   ATP + CDP ⇌ ADP + CTP  (cytosol)
   Genes: moc:BB934_23280

47. CTP aminohydrolase (rxn00407_c), EC 3.5.4.13
   H2O + CTP + H+ ⇌ NH3 + UTP  (cytosol)
   Genes: moc:BB934_07955

48. UTP:cytidine 5'-phosphotransferase (rxn00368_c), EC 2.7.1.48
   UTP + Cytidine ⇌ UDP + CMP + H+  (cytosol)
   Genes: brr:C1N80_08300

49. CTP synthase (rxn33242_c), EC 6.3.4.2
   H2O + ATP + L-Glutamine + UTP → ADP + Phosphate + L-Glutamate + CTP + 2 H+  (cytosol)
   Genes: moc:BB934_27290

50. Ctp Diphosphohydrolase (Diphosphate-Forming) (rxn00367_c), EC 3.6.1.-, 3.6.1.65, 3.6.1.8
   CTP + H2O → PPi + CMP + 2 H+  (cytosol)
   Genes: moc:BB934_00020

51. Utp:Ammonia Ligase (Adp-Forming) (rxn32058_c), EC 6.3.4.2
   ATP + NH3 + UTP → ADP + Phosphate + CTP + 2 H+  (cytosol)
   Genes: moc:BB934_27290

52. Uridine triphosphate pyrophosphohydrolase (rxn00463_c), EC 3.6.1.19, 3.6.1.8
   H2O + UTP → PPi + 2 H+ + UMP  (cytosol)
   Genes: moc:BB934_00020

53. ATP:UDP phosphotransferase (rxn33550_c), EC 2.7.4.6
   ATP + UDP ⇌ ADP + UTP  (cytosol)
   Genes: moc:BB934_23280

54. P1,P4-Bis(5'-Uridyl)-Tetraphosphate Uridylohydrolase (rxn00714_c), EC 3.6.1.17
   UppppU + H2O → UTP + H+ + UMP  (cytosol)
   Genes: aeh:Mlg_2766 or bme:BMEI0941

55. 3-Hydroxypropionate:Nadp+ Oxidoreductase (rxn16149_c), EC 1.1.1.-, 1.1.1.298
   Hydracrylic acid + NADP ⇌ NADPH + H+ + 3-Oxopropanoate  (cytosol)
   Genes: bun:Bun01g_23610 or cspf:CSF_1215 or moc:BB934_12515

56. 5'-Nucleotidase (Dcmp) (rxn29952_c), EC 3.1.3.-, 3.1.3.5
   H2O + dCMP → Deoxycytidine + Phosphate  (cytosol)
   Genes: moc:BB934_23475 or pib:BBD41_29180 or hip:CGSHiEE_04680 or lne:FZC33_16840 or nsp:BMF81_00431

57. Cytidine-5'-Monophosphate Phosphohydrolase (rxn32982_c), EC 3.1.3.5, 3.1.3.91
   H2O + CMP → Cytidine + Phosphate  (cytosol)
   Genes: moc:BB934_23475 or pib:BBD41_29180 or hip:CGSHiEE_04680 or lne:FZC33_16840 or nsp:BMF81_00431

58. ATP:cytidine 5'-phosphotransferase (rxn00365_c), EC 2.7.1.-, 2.7.1.213, 2.7.1.48
   ATP + Cytidine ⇌ ADP + CMP + H+  (cytosol)
   Genes: brr:C1N80_08300

59. GTP:cytidine 5'-phosphotransferase (rxn00369_c), EC 2.7.1.-, 2.7.1.48
   GTP + Cytidine ⇌ GDP + CMP + H+  (cytosol)
   Genes: brr:C1N80_08300

60. Dihydropyrimidinase (rxn31924_c), EC 3.5.2.2
   Hydrouracil + H2O ⇌ 3-Ureidopropanoate + H+  (cytosol)
   Genes: moc:BB934_24720 or moc:BB934_30605

61. 5,6-Dihydrothymine amidohydrolase (rxn02190_c), EC 3.5.2.2
   Dihydrothymine + H2O ⇌ 3-Ureidoisobutyrate + H+  (cytosol)
   Genes: moc:BB934_24720 or moc:BB934_30605

62. CARBPSYN-RXN (rxn38060_c), EC 6.3.5.5
   H2O + 2 ATP + L-Glutamine + H2CO3 → 2 ADP + Phosphate + L-Glutamate + 2 H+ + Carbamoylphosphate  (cytosol)
   Genes: moc:BB934_18610 or haxi:HAALTHF_04080n or moc:BB934_18575

63. ASPCARBTRANS-RXN (rxn35448_c), EC 2.1.3.2
   L-Aspartate + Carbamoylphosphate → Phosphate + H+ + N-Carbamoyl-L-aspartate  (cytosol)
   Genes: moc:BB934_26580

64. Dihydroorotase (rxn35449_c), EC 3.5.2.3
   N-Carbamoyl-L-aspartate + H+ ⇌ S-Dihydroorotate + H2O  (cytosol)
   Genes: moc:BB934_26590 or moc:BB934_05620

65. (S)-dihydroorotate:quinone oxidoreductase (rxn31423_c), EC 1.3.5.2
   Chinone + S-Dihydroorotate ⇌ Orotate + Quinol  (cytosol)
   Genes: moc:BB934_07740

66. (S)-Dihydroorotate:Nad+ Oxidoreductase (rxn01361_c), EC 1.3.1.14, 1.3.3.2
   NAD + S-Dihydroorotate ⇌ NADH + H+ + Orotate  (cytosol)
   Genes: barb:AOA66_1659 or mfv:Mfer_1154

67. OPRT (rxn38243_c), EC 2.4.2.10
   PPi + H+ + Orotidylic acid ⇌ PRPP + Orotate  (cytosol)
   Genes: moc:BB934_22635

68. Ureidoacrylate Amidohydrolase (rxn16826_c), EC 3.5.1.110
   (2Z)-3-(carbamoylamino)prop-2-enoate + H2O → (2Z)-3-aminoprop-2-enoate + H+ + Carbamate  (cytosol)
   Genes: swi:Swit_4275

69. Udpglucose Pyrophosphohydrolase (rxn29978_c), EC 3.6.1.45, 3.6.1.8, 3.6.1.9
   H2O + UDP-glucose → 2 H+ + Glucose-1-phosphate + UMP  (cytosol)
   Genes: moc:BB934_00020

70. Atp:2'-Deoxy-5-Hydroxymethylcytidine-5'-Diphosphate Phosphotransferase (rxn00107_c), EC 2.7.4.6
   2'-Deoxy-5-hydroxymethylcytidine-5'-diphosphate + ATP ⇌ 2'-Deoxy-5-hydroxymethylcytidine-5'-triphosphate + ADP  (cytosol)
   Genes: moc:BB934_23280

71. ODCase (rxn38244_c), EC 4.1.1.23
   Orotidylic acid + H+ → CO2 + UMP  (cytosol)
   Genes: moc:BB934_17080 or vgo:GJW-30_1_04462

72. Cytidine-5'-Monophosphate Phosphoribohydrolase (rxn15049_c), EC 3.2.2.10
   H2O + CMP ⇌ Cytosine + alpha-D-Ribose 5-phosphate  (cytosol)
   Genes: pdag:4362423_00878

73. Cytosine aminohydrolase (rxn00717_c), EC 3.5.4.1
   Cytosine + H2O + H+ → NH3 + Uracil  (cytosol)
   Genes: moc:BB934_24760

74. 2',3'-Cyclic UMP 3'-nucleotidohydrolase (rxn19341_c), EC 3.1.4.16
   2',3'-Cyclic UMP + H2O ⇌ 3'-UMP + H+  (cytosol)
   Genes: moc:BB934_14575 or nsp:BMF81_00431

75. 3'-nucleotidase (3'-UMP) (rxn17767_c), EC 3.1.3.6
   H2O + 3'-UMP → Phosphate + Uridine  (cytosol)
   Genes: moc:BB934_14575 or nsp:BMF81_00431

76. 2',3'-Cyclic CMP 3'-nucleotidohydrolase (rxn19340_c), EC 3.1.4.16
   2',3'-Cyclic CMP + H2O ⇌ 3'-CMP + H+  (cytosol)
   Genes: moc:BB934_14575 or nsp:BMF81_00431

77. 3'-nucleotidase (3'-cMP) (rxn17766_c), EC 3.1.3.6
   H2O + 3'-CMP → Phosphate + Cytidine  (cytosol)
   Genes: moc:BB934_14575 or nsp:BMF81_00431